# LFY targets (part 2 of 2)

Organism: Arabidopsis thaliana
Source: PlantRegMap

Targets from ChIP-seq or literature, continued:
TCP24, ROC5, AT5G06180, HSF3, AT2G39400, AT1G77170, UBC28, IGMT4, AT4G22390, AT5G43740, AT4G39745, AT5G51880, AT3G07710, HTA10, AT3G19780, IREG2, SPP, AT4G14970, rps4, SGT, SYP81, NRPB4, NP2, AT1G19980, AT1G69000,
AT4G25690, SRF8, AT3G02832, VPS46.2, AT4G05265, AT1G64563, MC4, APA1, AT1G03230, AT3G54085, SKIP3, NAP1;4, AT4G28181, AT5G03380, MPK15, TPPE, AT5G52970, AT5G02760, ABCI21, AT4G27120, AT5G58610, PMI15, RIC7, AT5G49700, AT3G15920,
AT1G23960, AT3G14160, AT4G16550, ABCI10, RLP3, TOP1BETA, AT2G10950, AT4G32230, AT4G17310, AT3G23530, AT1G32710, AT2G23790, ATMG00050, AT1G61575, AT4G13550, ARASP, AT3G20710, NdhT, AT4G29050, ATSTE14B, AGF2, HSP17.6A, AT3G04040, AT5G33806, AT3G01490,
AT3G63510, atpA, SHS1, GSTU27, AT5G01420, LBD31, AT5G58490, AT1G08760, GL2, INDH, AT1G55530, BAM7, SIZ1, AT2G27800, AT4G01730, AT1G16040, AT1G29060, AT2G46850, AT3G58820, ATG18D, ACD6, AT4G38940, NDPK2, AT4G37820, AT5G46440,
AT3G03210, CRT1a, UBP17, BGLU25, AT4G02320, MDAR4, AT5G58280, AT1G12830, AT3G05675, AT2G20740, FBX2, CLPC1, AT5G06125, CRF3, GSL8, ROPGEF6, AT3G56510, HTA8, AT5G24080, AT3G53390, WRKY45, DUF2, AT3G44755, AT5G14080, AMT1;1,
RAD51D, AT4G26580, AT3G20870, AT1G67250, AT3G53170, VHA-A3, TGH, AT1G71090, U1.5, CYP81D11, AT4G31050, AT3G60580, rps2, AT5G14230, GA2OX2, Fes1C, AT1G69460, AT2G11890, AT1G77250, AT1G27470, SNOR105, AT3G14190, AT1G31660, PUB39, MIR396b,
RHON1, SLO2, AT5G66330, FDH, NTMC2T5.1, AT3G22410, ATXRCC1, HIP1, AT5G06210, LSH2, MIR158b, AT2G12461, CYCB2;2, AT4G14300, AT1G14315, AT5G65860, AT1G19650, AT4G02200, IQD24, AT2G26050, AT5G18040, CSLD5, GPCR, AT3G62735, AT1G69550,
AT4G17680, AT1G67690, AT1G11050, AT1G34418, AT5G01780, NRPC1, FSD3, DUF4, BBX15, AT2G46150, AT1G73090, CYCA1;1, SOS5, MAPKKK7, RING1, AT4G22290, AT5G06580, NRPB12, AT3G22970, CGR3, UGT85A4, MIR838, AT1G67120, P58IPK, JASON,
AT4G31200, AUR3, AT2G30000, BOR5, RSZ21, AT2G18193, HSFA8, APK2A, AT3G05940, CRCK1, AT2G42720, AT2G38255, AT4G34290, AT2G46060, AT3G12390, AT3G15010, RPL12-A, AT2G26780, AT3G26922, SOL1, AT1G06923, AT2G25280, AT4G39570, AT2G33735, AT1G19460,
AT2G22795, AT1G26650, AT3G56890, AT5G40000, AT3G01800, FAS4, NAP1;3, PSBR, AT1G43171, AT2G24860, AT2G43770, AT3G02770, AT3G03852, AT1G55365, SGB1, FKBP13, AT4G10800, NdhU, AT1G52905, JAZ8, CAT8, SLOMO, AT3G48030, PCN, AT1G05575,
VAB3, AT1G15890, AT2G33140, PEX14, LGT9, SRT2, AT1G68110, ASN1, AT1G01910, CUC3, AT1G12490, AT2G40800, ASN2, AT5G14600, AT4G16040, AT4G00810, AT3G54000, AT4G27090, LDOX, AT1G33290, AT1G01260, TAR2, AT5G01940, DGK1, TOC64-V,
XCP2, TTA1, AT3G46680, ATK1, LCR67, TET7, AT1G17080, DME, CRR21, NIC1, AT5G61345, AT5G66500, AT2G46100, AT5G49840, AT1G78882, USP, AT1G61065, EIF2 GAMMA, Y14, DDF1, AT1G56540, AT3G41768, ASB1, AT3G58200, AT3G18190,
BAM5, RPS9, U2B'', AT3G15351, AT1G66090, SDH2-1, MEE11, AT3G09040, IQD5, AT1G30475, ENODL7, CKA3, AT1G72480, LECRKA4.3, RPA70D, KOM, AT3G14580, AT3G04930, ECT6, FH3, AT2G05920, LQY1, AT3G29300, AT2G41990, PLS,
PYD2, AT2G39360, AT1G20691, AT1G75650, TOP6B, PLC4, CKB2, AT3G14870, AT1G25360, STY46, ATG18C, AT3G51230, AT1G64510, AT1G03457, LSM3A, NAC025, SGP1, SHV3, PI, AT1G48210, AT1G26790, AT3G10040, AT4G26240, AT2G22370, AT3G28880,
AT3G61820, AT1G24050, AT1G61780, IAA20, AT4G31695, AT3G54730, AT3G49668, DNF, Cand6, CERK1, GOX2, MDH, AT3G51280, AT3G56120, AT5G63195, AT4G14190, AT2G15580, MTM1, TUA5, AT4G16900, AT1G11700, AT1G17630, LACS9, KRP6, AT5G05220,
CAK1AT, AT4G16510, FBW2, ftsh9, WTF1, AT4G10740, AT3G54460, AT3G48490, XTH19, AT3G61198, AT4G14500, AT2G20515, AT3G24100, TRM27, AT2G18400, UBC10, CML38, AT4G19470, TOP3A, AP3, APL3, NIH, AVP1, AAP3, ADF8,
AT2G45810, AT5G44283, rps14, ERD2B, AT1G57610, NIMIN1, AT3G49020, AT3G08762, AT4G02655, RPM1, AT5G14260, AACT1, AT3G25200, AT5G04840, AT3G26612, CAT2, AT1G03240, AT2G21550, AT3G08000, SPHK2, AT1G27000, AT5G08230, ACS6, AT5G14910, AT1G01870,
AT1G57765, AT3G07750, GCP1, CENP-C, AT1G73710, OEP16-1, AT5G51960, RABA2c, ARF1A1C, GB1, rps3, VAR1, ELF9, MIR858a, AT2G39000, AT1G19110, AT3G02530, AT2G44040, AT1G52650, AT4G14320, AT5G19060, AT3G05050, AT2G01060, AT5G28740, RALFL34,
RCK, AT1G03743, VPS26B, AT5G66820, AT1G31790, AT1G75210, AT5G26850, AT4G33700, EMB2757, AT3G06320, AT2G22400, ERD2, AT5G19540, AT5G23600, AT4G35530, AT1G11200, GCP2, AT1G78750, AT4G23530, AT1G67190, AT1G09320, AT1G07280, OPR1, AT1G29880, SDG29,
AFB2, AT1G27850, AT4G40042, GG1, Haspin, CW9, SPPA, AT3G02370, RAN3, AT1G52490, IP5PII, ATLIG4, HIRA, AT4G02880, AT2G11270, AT5G18525, AT1G78620, AT4G19610, AT1G16170, AT3G12320, AT2G01560, GSL04, AT1G70950, NF-YB2, TBL42,
AT5G67411, AT5G62998, CDKB2;2, BBC1, EXO84B, EDA41, AT3G18570, AT5G67140, AT2G01810, AT2G22241, AT5G41612, AT3G55640, IMD3, AT5G65760, SULTR3;4, AT2G15270, CRN, AT1G47330, AT2G43720, BT5, AT4G19985, NRPD1A, AT5G57610, APK1A, PIP1A,
AT5G15060, AT2G20830, AT1G29465, AT3G09570, AT1G67400, AT1G14770, AT1G79080, AT3G60238, ARL1, AT2G30840, TFL1, CDF2, BZIP34, AT1G03290, AT1G26300, AT4G18950, UBQ14, AT3G02710, ST2A, ALG12, HAI2, SWI2, KAK, AT3G20170, PUB19,
AT1G55800, HDA3, AT4G03295, RDUF1, emb1417, AT1G04230, AT3G58020, AT3G08810, AT5G24155, WAKL4, RPS6, AT3G07250, FEI1, AT2G04900, AT1G06860, SHI, NAC004, AT1G70820, AT5G52530, AT5G49800, GDCH, AT1G51172, CYP71A12, ChiC, BKI1,
ATMG00720, UPL4, SRO5, AT5G25450, AT2G04360, PAO3, AT1G50270, AT5G15805, ARL, PYR4, RLM3, AT5G11650, AT5G19729, AT5G05210, MUB6, AT5G05100, NDL3, GTE8, AT2G42730, AT1G23850, AT5G11020, BGLU45, PP2CA, AT2G24550, AT1G53410,
PERK14, AT2G29910, AT1G49450, TES, AT1G32928, AT5G40190, AT3G15640, ASE2, UGD2, AT3G14340, OSB4, AT2G03790, APG2, FRS9, AT5G52620, EIF2 ALPHA, UPL6, AT1G70590, LHCB2.3, RCE1, AT4G03260, GLP5, MYB12, AT1G80610, SNX2b,
CJD1, MYB4R1, DJ1D, GH3.4, FHL, AT5G17660, AT2G41980, AT5G61495, ARF16, AT3G06890, AAE14, AT5G10880, AT5G03360, AT5G43570, AT5G19800, AT4G17100, AT5G41960, ATG8F, FTSH8, PYRB, FTSH12, PIN4, AT5G11560, ISA3, AT3G20340,
EXO70B1, AT4G30990, ARF19, AT2G13665, AT5G19750, AT1G08390, AT2G37890, FTSH1, TBL7, AT2G44020, ASA2, AT1G20760, FAS2, SDH2-2, AT5G04790, AT1G80745, LGT8, AT2G45860, ECT7, DFD, AT2G21520, TRM11, SCAR4, GH9B5, AT1G18320,
GRP7, AT5G38670, AT2G23360, CAD1, AT5G21378, PRMT11, AT5G47360, LPPepsilon1, AT4G39680, AT3G62240, AT5G16810, JOSL, PMH2, AT2G02960, AT4G14600, dNK, JMJ18, AGL94, FBH3, AT4G36580, AT1G55820, BIO2, AT4G14305, AT1G57850, AT1G04470,
AAC1, AT5G01910, AT3G10750, AT5G53570, AT4G05091, AT1G78890, AT4G15620, AT1G19660, AT4G02725, AT3G03460, PIA1, AT1G60640, AT2G31850, CYP72A11, CDT1A, AT2G21670, CHR17, AT5G45730, AT2G19680, AT2G41600, SSR16, FIP1[V], AT4G40030, EXPA2, AT2G45023,
AT1G71210, CPK5, AT1G14650, AT1G55040, AT2G19380, AT3G58130, OSB1, EMB1789, ATCG00460, AT1G78550, SLD2, AT5G57820, CYCA3;1, AT3G23620, AT3G53560, AT1G16916, EDA25, LWD2, AT2G44060, AT3G06105, REV7, AT1G11210, XTH25, ROC3, SR30,
ARI8, AT4G11985, PGK1, CYP705A15, ATE1, AT3G49100, AT1G11220, ERF5, AT5G48775, AT3G19274, RCN1, AT5G64590, S1P, AT1G62680, ERD6, EML3, AT1G30730, AT2G15220, AT1G63790, WIP2, AT5G59500, AT1G18340, TOM7-2, AT2G30505, PLDDELTA,
SNOR111, KINESIN-12B, AT4G39900, AT1G77122, NF-YC2, AT5G08460, AT3G56130, Tudor1, PIL6, UBC33, AT1G29460, AT3G08610, AT3G57350, AT2G43138, AT3G24790, AT1G15260, PERK3, MYB27, LPPbeta, AT4G14615, AT1G15800, AT1G18335, AT1G05790, AT2G40820, AT5G37440,
LECRKA4.1, AT4G09060, AT2G38610, AT4G02720, AT2G28605, AT3G51000, FIP2, AT4G38010, AT3G50380, AT3G23633, AT5G02570, AT3G19030, RBR1, AT4G16450, SUR1, MCM5, AT4G30620, AT3G28956, AT1G17345, AT3G58676, NACA2, EMB3137, XXT5, KUP5, AT2G25610,
AT4G12850, AT4G28460, MOL1, AT1G79529, AT1G67590, AT5G04610, AT5G26220, AT1G20065, SR34b, AT5G02240, NDF5, AT4G15520, AT5G18245, AT1G63100, AT2G29970, AT2G24440, UDG4, AT1G78830, CCX4, MYB118, AT3G14120, AT5G15175, AT5G16930, PEP, AT5G01215,
AT1G02110, MLH3, REM1, AT5G10770, AT1G03180, AT2G25250, AT5G48780, AT5G19190, ATMG00665, AT1G20515, AT4G19550, AT5G18770, AT3G15120, TBL1, AT1G33270, AT5G38155, BSK4, SERAT2;2, AT1G50020, AT1G03746, AT5G63010, AT5G26617, GUT1, AT5G45790, AT5G62660,
ACX2, CPSF73-I, SSL3, AT1G08170, AT2G22660, TIN1, ULP1B, AT3G07550, AT2G34240, GolS1, AT4G01270, ENOC, AT4G14120, CAM3, AT5G38050, AT2G02290, LBD37, TY1, AT4G10790, PMM, TSPO, PPa4, RAPTOR1, AT4G32700, AT4G24840,
G6PD4, AT3G13700, AT5G49555, TSO2, AT1G48953, AT5G64490, emb1513, AT5G17270, RLK902, AT4G17010, AT5G30495, GPX6, AT2G20560, AT3G43230, GSL12, AT3G19470, AT4G32960, AT5G19830, AT3G57950, AT4G24920, EMB2770, PFK3, MED10A, AT4G34560, RTFL8,
AT5G44010, AT1G04960, FLN2, NOP10, AT3G08520, TRX1, AT5G57120, THA1, AT2G18410, AT2G22650, HTA6, AT5G66900, EMB2758, AT5G56730, AT5G09760, AT3G14740, AT4G01925, AT1G04425, AT3G54360, FOA1, ATAF1, AT3G05500, SDE3, AT5G10390, RecQl3,
AT3G54440, AT5G05180, AT5G07570, WHY3, MSH4, FBA6, NOL, SULTR3;1, AT2G19910, MIR408, NRPB5, AT2G01250, MEF21, AT5G42895, BZS1, AT3G02270, AT5G51270, AT3G13420, SGR2, CNGC12, AT3G13175, RAD50, AT5G61050, AT5G47740, APT1,
AT4G14390, AT1G14340, AT4G34840, DCAF1, AT3G17530, AT4G22840, AT5G02435, E1 ALPHA, scpl16, AT5G10350, AT1G73770, TIL2, CYCP1;1, ALY2, AT1G70160, AT3G46570, AT1G29470, AT3G45230, AT5G40250, AT1G53790, AT3G19520, VRN1, AT1G79075, AT3G53890, AT1G05070,
AT4G01310, AHG1, AT1G27700, AT4G26450, BTI1, BSH, AT2G34590, GSL1, AP1, APG9, AT4G38050, AT5G10560, AT4G32800, AT3G53970, RRP45a, AT3G17900, AT4G31360, CPK33, ABCB14, AT1G27220, SAF1, AT5G19490, AT2G41760, CEN2, PI4K GAMMA 7,
AT2G43240, AT1G50890, AT3G10540, AT5G10020, AT3G62580, TBP1, AT5G03480, AT2G46160, AT4G23330, HB1, AT1G57710, AT3G54400, KAT2, AT3G03870, AT3G06310, At17.1, AT3G04830, AT2G39950, AT1G02070, AT1G26500, PTR6, AT5G25020, AT3G45050, HYP1, AT4G17650,
NACA5, HPY2, AT4G31450, NF-YB13, PAB4, AT1G61415, AT3G18350, AT3G07185, PLDEPSILON, AT1G64618, ATCG00320, AT4G28140, AT1G23700, AT4G14342, AT1G69290, PSD1, AT3G57780, CIP4, AT3G01010, AT4G29030, AT2G26511, AT4G09432, AT5G42670, ZFP4, AT1G68030,
AT2G21385, AT2G18340, AT3G02630, AT5G01970, AT5G01175, AT4G30790, ERD7, PLIM2a, CIPK18, AT4G24070, AT3G06019, AT5G15570, AT1G61790, LYC, AT5G18475, AT1G01725, AT5G02970, AT3G04920, AT4G34930, AT5G63200, AT4G16720, AT3G49560, AT3G06480, AT3G15860, PSBQA,
AT3G50880, HSP81-2, PAP1, AT5G66840, GLU1, AT5G18760, AT4G10480, MIPS1, AT1G52430, ENODL19, AT4G18180, AT5G13500, AT5G03390, AT5G03710, QWRF3, AT1G29810, LD, RHF1A, AT3G25400, AT3G15356, AT4G29780, AT3G13277, AT3G18840, CHX19, ATSYTF,
AT1G50910, AT1G69480, AT3G14410, AT2G22080, PDIL2-3, VPS9A, AT5G46460, AT5G16220, AT3G53740, ATSLY1, ckl4, AT1G27480, AT1G15790, AT3G58150, AT3G15930, SLP1, AT1G15230, AT4G20700, AT2G42700, AT1G77930, AT5G16200, AT3G60520, AT5G09443, AT3G12685, S6K2,
AT4G24860, I-2, AT5G03370, AT4G16580, PBL1, AT2G43137, TTR1, AT3G28695, AT3G50560, AT1G69818, AT5G04520, AT1G05350, ATMRK1, ABI5, AT4G36140, AT1G64580, AT3G46210, AT3G14185, AT3G15180, TRB2, AT4G04340, AT1G13000, SLAH3, AT1G69470, EMB2813,
OPCL1, AT3G03160, AT3G52905, AT3G53870, AT1G24350, AT2G20635, AT1G62010, SAR3, AT4G22380, AT3G02460, AT1G22790, AT5G27395, AT5G24352, AT5G29044, AT5G57860, PMZ, AT4G31150, AT1G01880, ICU2, AT3G01340, AT5G11350, AT5G02530, AT5G04070, AT4G01330, VPS26A,
AT1G68875, AT1G31370, ATCOAE, AT3G01620, AT1G70200, RBCS1B, WRKY26, AT1G05670, AT5G64540, AT4G18930, AT3G46630, AT1G25422, AT2G23118, AT3G49160, DGK2, AT1G76185, AT2G37362, AT5G52820, AT5G48835, RALFL31, AT1G55590, ANN5, PAD1, DGAT3, AT5G57970,
SUS2, SPL9, AT5G62065, arpc2b, ACBP2, AT5G17280, AT5G61490, AT5G42700, AT1G71070, ACA11, AT5G14680, AT3G06760, SNRK2.1, AT4G19090, AT4G28005, AT4G26770, AT1G64583, DGD2, PMD1, AT5G65445, WRKY27, AT4G21192, AT3G50690, petB, WRKY7,
AT3G24760, AT3G02480, AT3G22770, AT3G21320, AT1G12440, AT2G34610, AT5G64130, GRF12, AT2G46890, AT2G40660, IMPA-6, AT5G42053, AT2G24400, AT5G53270, AT2G19340, HAT3.1, AT2G26390, AT3G07340, PHB5, NAGS1, EMB3012, emb1473, AT4G16970, EMB3144, AT1G65486,
AT5G59850, ATSPO11-1, AT1G53030, AT3G02190, AT2G35820, ENO1, U3B, AT1G03150, AT5G42960, EBS1, AT1G06420, ABCF2, AT3G30456, AT1G24530, LUH, SAG101, TTA2, RIBA3, AT5G23910, AT4G25780, AT5G03705, AT1G76940, AT1G74390, GRF9, AT1G51670,
AT4G30010, CLUB, ELF8, AT5G60030, ATG8C, TBL21, AT4G08250, NRPB2, FH6, UBC32, AT1G24265, AT4G38225, AT2G37050, PDV1, AT4G31180, AT1G68770, RBL, SUP, SCE1, AT3G22910, AT3G12860, SIP2;1, ACT12, AT4G35785, AT3G06660,
AT1G18090, AT5G09755, PPa5, DSS1(V), ITPK1, AT3G45730, AT5G59860, ZIP2, AT1G26640, AT5G14011, AT3G17020, AT1G80850, AT1G80865, ENODL3, AT5G42000, AT3G13740, TRM13, ATDAD1, AT2G16660, AT3G15770, AT3G58110, AT4G21065, AT4G28830, NPY5, AT1G24360,
AT1G19490, AT5G01010, AT3G43520, CKX1, PTM, MYB17, AT1G77660, AT1G29870, SYP42, WNK3, AT2G25830, AT1G14990, GUT2, ATI1, AT5G07940, RID2, APG7, AT3G16780, AT5G55125, AT5G05510, AT3G57880, AT5G66180, FP6, TUA2, AT4G20880,
ATMG00710, MST1, AT1G12020, AT1G78880, EMB3003, BEE3, AT5G57655, AT1G75090, AT4G25386, RDR2, AT2G43210, AT1G67720, AT4G22760, UBP14, AT1G28060, AT3G55520, GDPD2, LIP1, AT5G42530, NdhO, emb1644, MCM3, AT1G05430, AT3G05260, AT4G27880,
AT2G30930, CRR6, BTS, AT4G03180, AT5G08540, CES, MBD6, AT2G28720, AT1G21060, AT3G59052, FBS4, AT4G35730, ASY3, AT2G27750, AT5G11027, AT1G43245, AT5G19300, ARR9, MC7, TSBtype2, AT5G62200, AT3G58700, AT3G60490, AT5G02220, CRC,
PP2-B14, AT1G15530, AT1G72410, AT5G01760, AT2G19630, AT4G15010, KMS1, MEE44, AT1G12845, AT5G53810, AT2G39100, ATXR6, SEP2, KEA4, PLMT, AT5G40400, bHLH071, NTT1, RAT5, AT4G39050, PIP5K6, CNX1, AT2G32910, AT5G44990, AT5G13225,
AT5G59732, AT3G53430, MIR399b, AT1G67760, AT1G49850, AT3G51050, BRX-LIKE3, AT2G14660, PGSIP4, AT1G35350, SRF3, AT1G76770, CRT3, HMGB3, PUB18, AT4G14345, ftsh7, LPAT5, AT3G57785, AT1G18310, AGF1, AT3G47295, AT4G35500, AT2G33255, AT3G28650,
AT1G64180, AT1G24040, CAP1, FdC2, MIR156h, AT1G01920, CML42, SSP4b, GPP1, TRM4, AT5G43211, ZFP2, AT2G33510, SYP131, AT2G17060, AT5G20840, VFB1, AT3G59630, AT5G43440, AT5G10760, VPS45, AT5G15550, ATMG01370, AT5G52810, AT1G23037,
KUP7, AT3G48540, AT4G04200, RPI2, AT5G27280, PHOT2, AT3G10210, AT4G24370, AT3G60110, RAP2.11, AT2G29628, AT3G24820, G2484-1, AT5G66005, AT5G20790, CDKD1;1, ASN3, AT4G39550, HSP18.2, AT1G23000, AT1G52620, AT2G31140, mtLPD1, AT5G53990, HAK5,
CHR4, AT4G11175, ChlAKR, ALMT9, AT3G48800, AT4G26660, AT5G10710, AT1G69340, KNAT4, AT1G56290, UBC8, NRPB6A, AT4G11450, AT5G58990, AT1G20230, ATSTE24, AT4G01883, AGL24, PPa2, AT2G47610, AT1G12510, DYL1, AT5G66480, AT2G14255, SDH4,
AT4G19440, FPS1, AT4G37240, AT5G47930, AT1G07580, AT5G40030, AT2G34450, AT2G20723, WCRKC1, AT2G43560, AT3G19630, NTH2, ROC4, AT5G18940, NF-YA7, LBD41, PCS2, RAP2.4, AG, PPL1, PDK1, AT5G65990, AT5G44590, AT4G35985, SYNC1,
HAOX2, AT2G30320, AT3G02700, AT1G17490, SAC3B, CAB1, AT3G56730, AT3G63340, AT1G15405, IPP2, AT4G23820, AT5G66790, NDPK3, BCA6, AT1G52300, ACS, AT4G11160, AT4G21520, AT1G06135, AT5G23610, psbK, AT2G40290, AT3G57340, AT5G63000, AT2G15730,
AtRZ-1c, RCAR1, CYCB1;1, AT4G38495, AT2G17670, AT3G12510, AT2G20690, AT3G50590, AT1G80555, AT1G14270, FZR2, U6acat, AT3G14330, AT4G17470, AT5G46450, LHCB4.3, AT3G16750, AT5G66658, AT4G30150, AT3G06000, FCLY, AT3G16070, PDCB5, AT1G10050, AT5G58790,
AT1G56040, AT1G76280, AT4G19250, DFR, SEN1, ATMG01110, IREG1, HCF243, AT1G67050, AT4G13030, AT2G41312, AT1G20750, DFC, ALE2, AT2G37320, AT2G28580, psbN, AT4G04790, AT2G36200, AT2G44200, XTR6, AT1G68845, AT5G27730, AT2G17930, AT5G07980,
AT5G25757, AT4G37560, AT5G46020, AT2G36550, SERK1, AT4G10925, AT5G16240, GSTF11, GAMMA CAL2, AT1G16489, AT1G31620, AT3G17640, CAM9, AL1, RHC1A, AT5G61300, AT1G36320, AT4G29930, QQT2, SDH1-2, MSRA5, PLDP2, AT1G21790, ACR11, AT3G55070,
IAA10, FAC1, AT5G66558, AT2G27950, AT3G47030, AT5G17090, AT4G02425, PERK13, GB2, ATMG00030, AT3G23020, AT3G53650, AT2G15960, AT4G01670, AT3G07260, AT5G05985, AT5G41908, AT1G74780, AT2G21760, AT1G07480, BRIZ2, AT3G59980, MIR865, AT5G10740, AT5G53080,
XYLT, RPL16B, MIR168a, AT3G07530, AT5G42060, AT5G02370, AME3, MCC1, QSOX1, AT1G21000, AT2G25210, ORC1A, AT1G67470, FYD, AT5G02025, AT5G09450, AT2G34460, AT3G18950, AT5G63340, AT4G39838, AT1G26100, AT3G09050, DHS2, MIPS2, AT3G28720,
AT5G50310, AT4G40000, AT1G63490, AT1G59570, DEG15, TBP2, AT1G80550, GGPS1, AT2G44930, TRIP-1, AT2G40113, AT5G14560, AT1G27752, AT2G04390, AT2G38450, AT1G75490, AT4G00905, AT1G69587, AT1G56500, AT5G66631, BRH1, ABCI14, AT1G63860, AT2G28080, AT5G05250,
AT4G05350, AT4G38052, AT5G42290, UGT73B3, AT4G24090, AT1G06810, AT5G37340, AT1G79660, AT3G16310, AT5G41740, AT2G43370, CDC27a, GIP2, AT1G27330, CGLD27, PAB6, AT3G26010, PCAP1, SLAH2, AT5G19900, AT3G45620, AT2G46200, HDG1, AT4G00585, AT3G01435,
AT3G51150, UFD1, EMB1135, MAF5, CML37, AT3G25221, ATK2, RABB1C, AT3G47850

Transcription factor gene: AT5G61850
